Organism: Zea mays
Source: MapMan bin assignment (PLAZA 5.0)

Genes assigned to this bin (7):
LOC100501754, LOC103643347, LOC103637736, LOC100216739, LOC100383550, LOC103638409, LOC103641257

MapMan bin: Cell wall organisation > hemicellulose > heteromannan > biosynthesis > mannan synthase activities > mannan synthase (CSLD)
Identifier: 21.2.3.1.1.2
Parent bin: Cell wall organisation > hemicellulose > heteromannan > biosynthesis > mannan synthase activities
